DTMP biosynthesis via salvage pathway in Oncorhynchus kisutch

Class: Pyrimidine metabolism. Proteins placed by automatic annotation (unreviewed entries).

Sub-pathway: dTMP from thymine
Step 1 of 2: thymidine phosphorylase (EC 2.4.2.4); pyrimidine-nucleoside phosphorylase (EC 2.4.2.2). Genes: TYMP (A0A8C7LBT5)
  thymidine + phosphate = 2-deoxy-alpha-D-ribose 1-phosphate + thymine [RHEA:16037]
